Pentose and glucuronate interconversion in Spirosoma fluviale

Class: Carbohydrate metabolism. Proteins placed by automatic annotation (unreviewed entries).

Member: glucuronate isomerase (EC 5.3.1.12). Genes: uxaC (SAMN06269250_4638, A0A286GGX8), uxaC (SAMN06269250_5740, A0A286GP76)
  D-glucuronate = D-fructuronate [RHEA:13049]
  aldehydo-D-galacturonate = keto-D-tagaturonate [RHEA:27702]
Member: mannonate dehydratase (EC 4.2.1.8). Genes: uxuA (SAMN06269250_2784, A0A286FZH7), SAMN06269250_5730 (A0A286GP85), uxuA (SAMN06269250_5741, A0A286GP95)
  D-mannonate = 2-dehydro-3-deoxy-D-gluconate + H2O [RHEA:20097]
